IGLV2-8: predicted functional interactions
Reactome functional interaction network. Organism: Homo sapiens.

IGLV2-8 has a predicted functional interaction (classifier score) with FCRL5 (0.98), IGHJ1 (0.92), IGHV1-18 (1.00), IGHV1-24 (1.00), IGHV1-3 (0.98), IGHV1-45 (0.97), IGHV1-58 (1.00), IGHV1-69D (0.98), IGHV2-26 (1.00), IGHV2-70D (0.88), IGHV3-15 (1.00), IGHV3-20 (0.99), IGHV3-21 (1.00), IGHV3-43 (0.99), IGHV3-49 (1.00), IGHV3-64 (0.99), IGHV3-66 (1.00), IGHV3-72 (1.00), IGHV3-73 (1.00), IGHV3-74 (1.00), IGHV4-28 (1.00), IGHV4-31 (1.00), IGHV4-4 (0.98), IGHV4-61 (1.00), IGHV5-51 (1.00), IGHV6-1 (1.00), IGKV1-13 (0.95), IGKV1-27 (1.00), IGKV1-6 (1.00), IGKV1-8 (1.00), IGKV1-9 (1.00), IGKV1D-13 (0.93), IGKV1D-17 (0.93), IGKV1D-33 (0.98), IGKV1D-39 (0.98), IGKV1D-43 (0.94), IGKV1D-8 (1.00), IGKV2-24 (1.00), IGKV2-28 (0.98), IGKV2D-29 (1.00), IGKV3D-11 (1.00), IGKV3D-15 (1.00), IGKV3D-7 (0.89), IGKV6-21 (0.98), IGKV6D-21 (0.92), IGLV3-10 (1.00), IGLV3-9 (1.00), IGLV9-49 (0.97), LAX1 (0.93), SLAMF6 (0.88), TNFRSF17 (0.91).